Cellulose biosynthesis

Organism: Cannabis sativa
Source: Plant Reactome R-CSC-1119314; GO: cellulose biosynthetic process (GO:0030244)

Inferred computationally, by protein orthology, from the curated rice pathway; names of forms and residue numbers follow that pathway's proteins.

Part of: Carbohydrate metabolism

Steps:

(1) Cellulose synthase (UDP-forming)
UDP-Glc [cytosol] + (1,4-beta-D-glucan) [plant-type cell wall] → UDP [cytosol] + (1,4-beta-D-glucan) [plant-type cell wall]
Catalysed by: cellulose synthase [plasma membrane], cellulose synthase (UDP-forming) activity (EC 2.4.1.12)
Where:
  UDP-Glc = UDP-alpha-D-glucose(2-)
  cellulose synthase = any of Homologues of CESA1 - cellulose synthase A1 (LOC_OS05G08370.1), Homologues of CSLD3 - cellulose synthase-like protein D3 (LOC_OS08G25710.1), evm.TU.07.150, novel_gene_1438_5bd9a17a, LOC115725342, LOC115704043, LOC115709435, Homologues of CESA7 - cellulose synthase A7 (LOC_OS10G32980.1)
  Homologues of CESA1 - cellulose synthase A1 (LOC_OS05G08370.1) = any of LOC115697268, evm.TU.02.3119
  Homologues of CSLD3 - cellulose synthase-like protein D3 (LOC_OS08G25710.1) = any of evm.TU.01.167, evm.TU.01.151
  Homologues of CESA7 - cellulose synthase A7 (LOC_OS10G32980.1) = any of evm.TU.04.2375, evm.TU.04.2374

Members (11): LOC115697268, LOC115704043, LOC115709435, LOC115725342, evm.TU.01.151, evm.TU.01.167, evm.TU.02.3119, evm.TU.04.2374, evm.TU.04.2375, evm.TU.07.150, novel_gene_1438_5bd9a17a